Organism: Olea europaea

Inferred computationally, by protein orthology, from the curated rice pathway; names of forms and residue numbers follow that pathway's proteins.

Steps, following the curated links (steps without a link are placed after those that make their inputs):

Reaction 1: dihydroxyacetone phosphate <=> D-glyceraldehyde 3-phosphate [plastid]
DHAP => GA3P
Compartment: plastid stroma
Catalysed by: Homologues of triosephosphate isomerase (LOC_OS09G36450.1), triose-phosphate isomerase activity (EC 5.3.1.1)
Where:
  DHAP = glycerone phosphate(2-)
  GA3P = D-glyceraldehyde 3-phosphate(2-)
  Homologues of triosephosphate isomerase (LOC_OS09G36450.1) = any of OE9A002083, OE9A077762, OE9A053216, OE9A090385
Followed by: step 2

Reaction 2: D-glyceraldehyde 3-phosphate + NADP+ + orthophosphate <=> 1,3-bisphospho-D-glycerate + NADPH + H+ [plastid]
GA3P + NADP+ + Pi => 1,3-Bisphospho-D-glycerate + NADPH + H+
Compartment: plastid stroma
Catalysed by: GAPDH complex, glyceraldehyde-3-phosphate dehydrogenase (NADP+) (phosphorylating) activity (EC 1.2.1.13)
Where:
  1,3-Bisphospho-D-glycerate = 3-phosphonato-D-glyceroyl phosphate(4-)
  GAPDH complex = complex of 2 Homologues of GAPA (LOC_OS04G38600.1), 2 Homologues of GAPB (LOC_Os03g03720)
  Homologues of GAPA (LOC_OS04G38600.1) = any of OE9A056022, OE9A004414
  Homologues of GAPB (LOC_Os03g03720) = any of OE9A095850, OE9A100223, OE9A064541

Reaction 3: alpha-D-glucose + ATP => alpha-D-glucose 6-phosphate + ADP [plastid]
Glc + ATP => Glc6P + ADP
Compartment: plastid stroma
Catalysed by: OE9A071825, hexokinase activity (EC 2.7.1.1)
Where:
  Glc = alpha-D-glucose
  Glc6P = alpha-D-glucose 6-phosphate(2-)

Genes (10): OE9A002083, OE9A004414, OE9A053216, OE9A056022, OE9A064541, OE9A071825, OE9A077762, OE9A090385, OE9A095850, OE9A100223

These steps make up the pathway: Plastid glycolysis
Plant Reactome R-OEU-1119424; GO: glycolytic process (GO:0006096)

Part of: Carbohydrate metabolism